Reactions with no subsystem in Runella slithyformis DSM 19594
Subsystem of EMBL GEMs Runella slithyformis DSM 19594, a genome-scale metabolic model of Runella slithyformis DSM 19594. It holds 16 reactions and 11 genes.

1. Arsenate reductase (thioredoxin), EC 1.20.4.4
   Arsenate + Reduced thioredoxin -> Arsenite + H2O + Oxidized thioredoxin  (cytosol)

2. CYSS2, EC 2.5.1.47
   O-Acetyl-L-serine + Thiosulfate -> Acetate + S-Sulfo-L-cysteine  (cytosol)
   Genes: WP_013926601.1

3. Cysteine transaminase irreversible, EC 2.6.1.3
   L-Glutamate + Mercaptopyruvate -> 2-Oxoglutarate + L-Cysteine  (cytosol)

4. Cysteine lyase (nadph)
   L-Cysteine + H+ + Nicotinamide adenine dinucleotide phosphate - reduced -> L-Alanine + Hydrogen sulfide + Nicotinamide adenine dinucleotide phosphate  (cytosol)
   Genes: WP_013928608.1

5. Biomass reaction
   0.000215957 10-Formyltetrahydrofolate + 0.497466 L-Alanine + 0.000215957 S-Adenosyl-L-methionine + 0.286451 L-Arginine + 0.233442 L-Asparagine + 0.233442 L-Aspartate + 52.4155 ATP + 0.00504062 Calcium + 0.00504062 Chloride + 0.000557809 Coenzyme A + 9.68419e-05 Co2+ + 0.129292 CTP + 0.000686609 Cu2+ + 0.0886878 L-Cysteine + 0.0253397 DATP + 0.0261638 DCTP + 0.0261638 DGTP + 0.0253397 DTTP + 0.000215957 Flavin adenine dinucleotide oxidized + 0.00650293 Fe2+ + 0.00756142 Fe3+ + 0.254849 L-Glutamine + 0.254849 L-Glutamate + 0.59329 Glycine + 0.208303 GTP + 47.0666 H2O + 0.0917461 L-Histidine + 0.281354 L-Isoleucine + 0.189029 Potassium + 0.436303 L-Leucine + 0.332324 L-Lysine + 0.148832 L-Methionine + 0.00840103 Magnesium + 0.000215957 5,10-Methylenetetrahydrofolate + 0.000669178 Mn2+ + 9.68419e-05 Menaquinol 8 + 0.00177318 Nicotinamide adenine dinucleotide + 0.000432883 Nicotinamide adenine dinucleotide phosphate + 0.179414 L-Phenylalanine + 0.214074 L-Proline + 0.000215957 Pyridoxal 5'-phosphate + 0.000215957 Riboflavin + 0.208977 L-Serine + 0.004201 Sulfate + 0.000215957 5,6,7,8-Tetrahydrofolate + 0.000215957 Thiamine diphosphate + 0.245675 L-Threonine + 0.0550478 L-Tryptophan + 0.133541 L-Tyrosine + 0.0968419 Undecaprenyl-diphospho-N-acetylmuramoyl-(N-acetylglucosamine)-L-ala-D-glu-meso-2,6-diaminopimeloyl-D-ala-D-ala + 0.139553 UTP + 0.409798 L-Valine + 0.000330231 Zinc -> 52.2462 ADP + 52.2462 H+ + 52.242 Phosphate + 0.749462 Diphosphate  (cytosol)

6. 3 hydroxyacyl CoA dehydratase  3 hydroxydodecanoyl CoA
   (S)-3-Hydroxydodecanoyl-CoA <-> H2O + Trans Dodec 2 enoyl CoA  (cytosol)
   Genes: WP_013926279.1

7. Glutathione peroxidase
   Oxidized glutathione + 2 H2O <-> 2 Reduced glutathione + Hydrogen peroxide  (extracellular space)
   Genes: WP_013928125.1

8. 3 hydroxyacyl CoA dehydrogenase  acetoacetyl CoA
   Acetoacetyl-CoA + H+ + Nicotinamide adenine dinucleotide - reduced <-> Nicotinamide adenine dinucleotide + S 3 Hydroxybutyryl CoA  (cytosol)
   Genes: WP_013927483.1

9. 3 hydroxyacyl CoA dehydratase  3 hydroxybutanoyl CoA
   S 3 Hydroxybutyryl CoA <-> Crotonoyl-CoA + H2O  (cytosol)
   Genes: WP_013926279.1

10. IMP cyclohydrolase, EC 3.5.4.10
   5-Formamido-1-(5-phospho-D-ribosyl)imidazole-4-carboxamide -> H2O + IMP  (cytosol)
   Genes: WP_041342489.1

11. 3-ketoacyl-CoA thiolase, EC 2.3.1.9
   3-Oxohexanoyl-CoA + Coenzyme A -> Acetyl-CoA + Butanoyl-CoA  (cytosol)
   Genes: WP_041342578.1

12. OP4ENH3, EC 4.2.1.80
   H2O + 2-Oxopent-4-enoate -> 4-Hydroxy-2-oxopentanoate  (cytosol)

13. HOPNTAL3, EC 4.1.3.39
   4-Hydroxy-2-oxopentanoate -> Acetaldehyde + Pyruvate  (cytosol)

14. Phosphoglycerate kinase
   3-Phospho-D-glyceroyl phosphate + ADP <-> 3-Phospho-D-glycerate + ATP  (cytosol)
   Genes: WP_013928011.1

15. Phosphoglycerate mutase, EC 5.4.2.12
   3-Phospho-D-glycerate <-> D-Glycerate 2-phosphate  (cytosol)
   Genes: WP_013927393.1 or WP_013930157.1

16. Xylose isomerase, EC 5.3.1.5
   D-Fructose -> D-Glucose  (cytosol)
   Genes: WP_013928648.1